Clusters of the STRING functional association network
Organism: Shigella dysenteriae Sd197

Phosphatidylglycerol metabolic process, and Phosphatidic acid phosphatase type 2/haloperoxidase: pgpA, cls, pgpB, ymdC, yfhB
Mixed, incl. Membrane assembly, and Lipoprotein transport: surA, imp, yaeT, hlpA, ybaU, rlpB, ybgE, ybgC, tolQ, tolR, tolA, tolB, pal, ybgF, dsbB, lpp, ycfW, ycfV, ycfU, lolA, vacJ, nlpB, bamB, SDY_2709, smpA, bamD, yggB, dsbC, yrbA, yrbB, yrbC, yrbD, yrbE, yrbF, yrbG, yrbK, yhbN, yhbG, dsbA, ppiC, yjgP, yjgQ, dsbD
Mixed, incl. Membrane assembly, and Lipoprotein transport: surA, imp, yaeT, hlpA, ybaU, rlpB, ybgE, ybgC, tolQ, tolR, tolA, tolB, pal, ybgF, dsbB, lpp, ycfW, ycfV, ycfU, lolA, nlpB, bamB, SDY_2709, smpA, bamD, dsbC, yrbK, yhbN, yhbG, dsbA, ppiC, yjgP, yjgQ, dsbD
Membrane assembly, and Thioredoxin, conserved site: surA, imp, yaeT, hlpA, ybaU, rlpB, dsbB, nlpB, bamB, SDY_2709, smpA, bamD, dsbC, yrbK, yhbN, yhbG, dsbA, ppiC, yjgP, yjgQ, dsbD
Membrane assembly, and Permease LptG/LptF-related: surA, imp, yaeT, hlpA, rlpB, nlpB, bamB, SDY_2709, smpA, bamD, yrbK, yhbN, yhbG, yjgP, yjgQ
Protein insertion into membrane: yaeT, nlpB, bamB, SDY_2709, smpA, bamD
Lipopolysaccharide transport, and Permease LptG/LptF-related: imp, rlpB, yrbK, yhbN, yhbG, yjgP, yjgQ
Mixed, incl. Lipoprotein transport, and Bacteriocin transport: ybgE, ybgC, tolQ, tolR, tolA, tolB, pal, ybgF, lpp, ycfW, ycfV, ycfU, lolA
Mixed, incl. Protein import, and Bacteriocin transport: ybgC, tolQ, tolR, tolB, pal, ybgF
Lipoprotein transport: lpp, ycfW, ycfV, ycfU, lolA
Mixed, incl. STAS domain, and MlaD protein: yrbB, yrbC, yrbD, yrbE, yrbF
Mixed, incl. Division septum assembly, and Regulation of lipid metabolic process: yacF, yaeH, ybeD, seqA, yejM, yejL, yejK, ycbW, fadR, hns, yciS, yciM, SDY_1490, cnu, prc, proQ, yfbV, SDY_2524, SDY_2525, SDY_2541, stpA, syd, ygfE, yhbM, slyX, hupA, yjaG, nfi, yijC, metJ, yiiU, yihI, yjgD
Mixed, incl. Division septum assembly, and Regulation of lipid metabolic process: yacF, ybeD, seqA, yejM, yejL, yejK, ycbW, fadR, yciS, yciM, prc, proQ, yfbV, syd, ygfE, yhbM, slyX, yijC, metJ, yiiU, yihI, yjgD
Mixed, incl. Regulation of fatty acid metabolic process, and Ribbon-helix-helix: seqA, yejM, yejL, yejK, fadR, yfbV, syd, yhbM, yijC, metJ, yihI, yjgD
Mixed, incl. DNA replication inhibitor, and Tetratricopeptide repeat 2: seqA, yfbV, syd, yhbM, yihI, yjgD
Division septum assembly, and LapB, rubredoxin metal binding domain: yacF, ycbW, yciS, yciM, ygfE, yiiU
Mixed, incl. Structural constituent of chromatin, and HHA superfamily: yaeH, hns, cnu, stpA, hupA, yjaG, nfi
Mixed, incl. Pore complex, and Outer membrane protein/outer membrane enzyme PagP, beta-barrel: yacL, yajG, tsx, crl, yafA, PagP, ybjL, ompX, ompC, lpxT, ompA, helD, ycdZ, ycdY, ycdX, msbB, yciD, ydbH, SDY_1555, SDY_1663, ydgA, slyB, ycfP, ycfM, ycfL, ycfF, yeiB, asmA, yeeA, ompF, ycaD, yhcB, yhfK, yhfC, uspA, murI, btuB, kup, yieN, yieM, yjdB, yidR, slt
Mixed, incl. Pore complex, and Outer membrane protein/outer membrane enzyme PagP, beta-barrel: yacL, yajG, tsx, PagP, ybjL, ompX, ompC, lpxT, ompA, helD, ycdZ, ycdY, ycdX, msbB, yciD, ydbH, SDY_1555, SDY_1663, ydgA, slyB, yeiB, asmA, yeeA, ompF, ycaD, yhcB, yhfK, yhfC, uspA, murI, btuB, yjdB, yidR, slt
Mixed, incl. Pore complex, and Outer membrane protein/outer membrane enzyme PagP, beta-barrel: tsx, PagP, ompX, ompC, lpxT, ompA, helD, msbB, yciD, ydbH, SDY_1555, SDY_1663, ydgA, slyB, asmA, ompF, yhcB, uspA, murI, btuB, yjdB, yidR, slt
Mixed, incl. Lipopolysaccharide biosynthesis, and AAA domain: PagP, lpxT, helD, msbB, ydbH, SDY_1555, ydgA, asmA, yhcB, uspA, yjdB, slt
Mixed, incl. AsmA family, and Peptidase S1, PA clan, chymotrypsin-like fold: ydbH, SDY_1555, ydgA, asmA, slt
Pore complex, and Outer membrane protein/outer membrane enzyme PagP, beta-barrel: tsx, ompX, ompC, ompA, yciD, SDY_1663, slyB, ompF, murI, btuB, yidR
Pore complex: tsx, ompX, ompC, ompA, ompF
Mixed, incl. Fusaric acid resistance protein-like, and YidE/YbjL duplication: yacL, yajG, ybjL, yeiB, yeeA, ycaD, yhfK, yhfC
Mixed, incl. Von Willebrand factor, type A, and Serine esterase: crl, yafA, kup, yieN, yieM
Mixed, incl. Surface antigen D15-like, and Gamma-glutamyl cyclotransferase-like: fpr, yjeP, ytfM, ytfN, ytfP
Mixed, incl. Regulation of cell shape, and Cell division site: yabB, yabC, ftsL, ftsI, murE, murF, mraY, murD, ftsW, murG, murC, ddlB, ftsQ, ftsA, ftsZ, mrcB, yaiD, ddlA, rlpA, mrdB, mrdA, ybeA, ybeB, minE, minD, minC, hemM, zipA, amiA, yfgA, SDY_3034, murA, tldD, yhdRP, cafA, yhdE, mreD, mreC, mreB, ftsX, ftsE, mrcA, murB, hemX, hemY, yibP, yibQ, amiB, alr
Regulation of cell shape, and Cytokinesis: yabB, yabC, ftsL, ftsI, murE, murF, mraY, murD, ftsW, murG, murC, ddlB, ftsQ, ftsA, ftsZ, mrcB, yaiD, ddlA, rlpA, mrdB, mrdA, ybeA, ybeB, minE, minD, minC, yfgA, murA, tldD, yhdRP, cafA, yhdE, mreD, mreC, mreB, mrcA, murB, alr
Peptidoglycan synthesis, and Cell division site: yabB, yabC, ftsL, ftsI, murE, murF, mraY, murD, ftsW, murG, murC, ddlB, ftsQ, ftsA, ftsZ, mrcB, ddlA, rlpA, mrdB, mrdA, ybeA, ybeB, murA, mrcA, murB, alr
Peptidoglycan synthesis, and Cell division site: yabB, yabC, ftsL, ftsI, murE, murF, mraY, murD, ftsW, murG, murC, ddlB, ftsQ, ftsA, ftsZ, ddlA, murA, murB, alr
Peptidoglycan synthesis, and Cell division site: ftsL, ftsI, murE, murF, mraY, murD, ftsW, murG, murC, ddlB, ftsQ, ftsA, ftsZ
MurE/MurF, N-terminal, and Vancomycin resistance: murE, murF, mraY, murD, murG
Reproduction: ftsL, ftsI, ftsW, ftsQ, ftsA, ftsZ
Mixed, incl. RlpA-like domain superfamily, and Cell cycle, FtsW / RodA / SpoVE, conserved site: rlpA, mrdB, mrdA, ybeA, ybeB
Mixed, incl. Cell morphogenesis, and AAA domain: yaiD, minE, minD, minC, yfgA, tldD, yhdRP, cafA, yhdE, mreD, mreC, mreB
Mixed, incl. Ribonuclease E/G, and AsmA-like C-terminal region: yhdRP, cafA, yhdE, mreD, mreC
Mixed, incl. Ami_3, and Cell division site: hemM, zipA, amiA, SDY_3034, ftsX, ftsE, hemX, hemY, yibP, yibQ, amiB
Mixed, incl. Tetratricopeptide repeat 2, and Lipoprotein localisation LolA/LolB/LppX: hemM, zipA, ftsX, ftsE, hemX, hemY
Ami_3, and Peptidase family M23: amiA, SDY_3034, yibP, yibQ, amiB
